AMP biosynthesis via de novo pathway in Zunongwangia mangrovi

Class: Purine metabolism. Proteins placed by automatic annotation (unreviewed entries).

Sub-pathway: AMP from IMP
Step 1 of 2: adenylosuccinate synthase (EC 6.3.4.4). Genes: purA (SAMN04487907_104102, A0A1I1J6P9)
  IMP + L-aspartate + GTP = N(6)-(1,2-dicarboxyethyl)-AMP + GDP + phosphate + 2 H(+) [RHEA:15753]
Step 2 of 2: adenylosuccinate lyase (EC 4.3.2.2). Genes: SAMN04487907_102224 (A0A1I1GDE0)
  (2S)-2-[5-amino-1-(5-phospho-beta-D-ribosyl)imidazole-4-carboxamido]succinate = 5-amino-1-(5-phospho-beta-D-ribosyl)imidazole-4-carboxamide + fumarate [RHEA:23920]
  N(6)-(1,2-dicarboxyethyl)-AMP = fumarate + AMP [RHEA:16853]
